CMP-3-deoxy-D-manno-octulosonate biosynthesis in Glaesserella australis

Class: Nucleotide-sugar biosynthesis. Proteins placed by automatic annotation (unreviewed entries).

Sub-pathway: CMP-3-deoxy-D-manno-octulosonate from 3-deoxy-D-manno-octulosonate and CTP
Step 1 of 1: 3-deoxy-manno-octulosonate cytidylyltransferase (EC 2.7.7.38). Genes: kdsB (C5N92_03390, A0A328C1K0)
  3-deoxy-alpha-D-manno-oct-2-ulosonate + CTP = CMP-3-deoxy-beta-D-manno-octulosonate + diphosphate [RHEA:23448]
